Betaine biosynthesis via choline pathway in Vibrio brasiliensis LMG 20546

Class: Amine and polyamine biosynthesis. Proteins placed by automatic annotation (unreviewed entries).

Sub-pathway: betaine from betaine aldehyde
Step 1 of 1: betaine-aldehyde dehydrogenase (EC 1.2.1.8); choline dehydrogenase (EC 1.1.99.1). Genes: betA (VIBR0546_02810, E8LYE1)
  betaine aldehyde + NAD(+) + H2O = glycine betaine + NADH + 2 H(+) [RHEA:15305]
  choline + A = betaine aldehyde + AH2 [RHEA:17433]
Step 1 of 1: betaine-aldehyde dehydrogenase (EC 1.2.1.8). Genes: betB (VIBR0546_02815, E8LYE2)
  betaine aldehyde + NAD(+) + H2O = glycine betaine + NADH + 2 H(+) [RHEA:15305]
  betaine aldehyde + NADP(+) + H2O = glycine betaine + NADPH + 2 H(+) [RHEA:30067]

Not placed at a step:
Other members. Genes: betI (VIBR0546_02820, E8LYE3)
